L-methionine biosynthesis via de novo pathway in Corynebacterium terpenotabidum Y-11

Class: Amino-acid biosynthesis. Proteins placed by automatic annotation (unreviewed entries).

Sub-pathway: L-homoserine from L-aspartate
Step 1 of 3: aspartate kinase (EC 2.7.2.4). Genes: A606_10605 (S4XJ28)
  L-aspartate + ATP = 4-phospho-L-aspartate + ADP [RHEA:23776]
Step 2 of 3: aspartate-semialdehyde dehydrogenase (EC 1.2.1.11). Genes: asd (A606_10600, S4XGQ1)
  L-aspartate 4-semialdehyde + phosphate + NADP(+) = 4-phospho-L-aspartate + NADPH + H(+) [RHEA:24284]
Step 3 of 3: homoserine dehydrogenase (EC 1.1.1.3). Genes: A606_07450 (S4XDA9)
  L-homoserine + NAD(+) = L-aspartate 4-semialdehyde + NADH + H(+) [RHEA:15757]
  L-homoserine + NADP(+) = L-aspartate 4-semialdehyde + NADPH + H(+) [RHEA:15761]

Sub-pathway: O-acetyl-L-homoserine from L-homoserine
Step 1 of 1: homoserine O-acetyltransferase (EC 2.3.1.31). Genes: metX (A606_09125, S4XG06)
  L-homoserine + acetyl-CoA = O-acetyl-L-homoserine + CoA [RHEA:13701]

Not placed at a step:
Other members. Genes: A606_01645 (S4XC05)
